L-histidine biosynthesis in Krasilnikoviella flava

Class: Amino-acid biosynthesis. Proteins placed by automatic annotation (unreviewed entries).

Sub-pathway: L-histidine from 5-phospho-alpha-D-ribose 1-diphosphate
Step 1 of 9: ATP phosphoribosyltransferase (EC 2.4.2.17). Genes: hisG (SAMN04324258_2939, A0A1T5L5U8)
  1-(5-phospho-beta-D-ribosyl)-ATP + diphosphate = 5-phospho-alpha-D-ribose 1-diphosphate + ATP [RHEA:18473]
Step 2 of 9: phosphoribosyl-ATP diphosphatase (EC 3.6.1.31). Genes: hisE (SAMN04324258_2940, A0A1T5L5R8)
  1-(5-phospho-beta-D-ribosyl)-ATP + H2O = 1-(5-phospho-beta-D-ribosyl)-5'-AMP + diphosphate + H(+) [RHEA:22828]
Step 3 of 9: phosphoribosyl-AMP cyclohydrolase (EC 3.5.4.19); phosphoribosyl-ATP diphosphatase (EC 3.6.1.31). Genes: hisI (SAMN04324258_2759, A0A1T5L4E0)
  1-(5-phospho-beta-D-ribosyl)-5'-AMP + H2O = 1-(5-phospho-beta-D-ribosyl)-5-[(5-phospho-beta-D-ribosylamino)methylideneamino]imidazole-4-carboxamide [RHEA:20049]
  1-(5-phospho-beta-D-ribosyl)-ATP + H2O = 1-(5-phospho-beta-D-ribosyl)-5'-AMP + diphosphate + H(+) [RHEA:22828]
Step 4 of 9: 1-(5-phosphoribosyl)-5-[(5-phosphoribosylamino)methylideneamino]imidazole-4-carboxamide isomerase (EC 5.3.1.16). Genes: hisA (SAMN04324258_3986, A0A1T5LUT7)
  1-(5-phospho-beta-D-ribosyl)-5-[(5-phospho-beta-D-ribosylamino)methylideneamino]imidazole-4-carboxamide = 5-[(5-phospho-1-deoxy-D-ribulos-1-ylimino)methylamino]-1-(5-phospho-beta-D-ribosyl)imidazole-4-carboxamide [RHEA:15469]
Step 5 of 9: imidazole glycerol-phosphate synthase (EC 4.3.2.10). Genes: hisF (SAMN04324258_2756, A0A1T5L3Q7)
  5-[(5-phospho-1-deoxy-D-ribulos-1-ylimino)methylamino]-1-(5-phospho-beta-D-ribosyl)imidazole-4-carboxamide + L-glutamine = D-erythro-1-(imidazol-4-yl)glycerol 3-phosphate + 5-amino-1-(5-phospho-beta-D-ribosyl)imidazole-4-carboxamide + L-glutamate + H(+) [RHEA:24793]
Step 5 of 9: imidazole glycerol-phosphate synthase (EC 4.3.2.10); glutaminase (EC 3.5.1.2). Genes: hisH (SAMN04324258_3985, A0A1T5LVQ2)
  5-[(5-phospho-1-deoxy-D-ribulos-1-ylimino)methylamino]-1-(5-phospho-beta-D-ribosyl)imidazole-4-carboxamide + L-glutamine = D-erythro-1-(imidazol-4-yl)glycerol 3-phosphate + 5-amino-1-(5-phospho-beta-D-ribosyl)imidazole-4-carboxamide + L-glutamate + H(+) [RHEA:24793]
  L-glutamine + H2O = L-glutamate + NH4(+) [RHEA:15889]
Step 6 of 9: imidazoleglycerol-phosphate dehydratase (EC 4.2.1.19). Genes: hisB (SAMN04324258_3983, A0A1T5LUP9)
  D-erythro-1-(imidazol-4-yl)glycerol 3-phosphate = 3-(imidazol-4-yl)-2-oxopropyl phosphate + H2O [RHEA:11040]
Step 7 of 9: histidinol-phosphate transaminase (EC 2.6.1.9). Genes: hisC (SAMN04324258_3982, A0A1T5LUU2)
  L-histidinol phosphate + 2-oxoglutarate = 3-(imidazol-4-yl)-2-oxopropyl phosphate + L-glutamate [RHEA:23744]
Step 8 of 9: histidinol-phosphatase (EC 3.1.3.15). Genes: SAMN04324258_0171 (A0A1T5I958)
  L-histidinol phosphate + H2O = L-histidinol + phosphate [RHEA:14465]
Step 9 of 9: histidinol dehydrogenase (EC 1.1.1.23). Genes: hisD (SAMN04324258_3976, A0A1T5LUR3)
  L-histidinol + 2 NAD(+) + H2O = L-histidine + 2 NADH + 3 H(+) [RHEA:20641]
